Organism: Niveispirillum cyanobacteriorum. Proteins placed by automatic annotation (unreviewed entries).

Sub-pathway: glutaryl-CoA from L-lysine
Step 6 of 6: dihydrolipoyllysine-residue succinyltransferase (EC 2.3.1.61). Genes: C0V82_11135 (A0A2K9NC97)
  N(6)-[(R)-dihydrolipoyl]-L-lysyl-[protein] + succinyl-CoA = N(6)-[(R)-S(8)-succinyldihydrolipoyl]-L-lysyl-[protein] + CoA [RHEA:15213]

Pathway: L-lysine degradation via saccharopine pathway (amino-acid degradation) in Niveispirillum cyanobacteriorum.
